DUMP biosynthesis in Toxostoma redivivum

Class: Pyrimidine metabolism. Proteins placed by automatic annotation (unreviewed entries).

Sub-pathway: dUMP from dCTP (dUTP route)
Step 2 of 2: dUTP diphosphatase (EC 3.6.1.23). Genes: Dut (TOXRED_R03141, A0A7K5J0Q9)
  dUTP + H2O = dUMP + diphosphate + H(+) [RHEA:10248]
